A KEGG organism pathway
Organism: Vibrio cholerae O1 O395 (Prokaryotes > Bacteria > other Gammaproteobacteria > Vibrio)
Derived from the reference map by orthology, which does not show that the pathway is active here.

[Reaction sequence 1]
1. Sulfate <=> Adenylyl sulfate. ATP + Sulfate <=> Diphosphate + Adenylyl sulfate (R00529, EC 2.7.7.4). Catalysed by sulfate adenylyltransferase subunit 1: cysN (VC395_2671); sulfate adenylyltransferase subunit 2: cysD (VC395_2672).
2. Adenylyl sulfate => 3'-Phosphoadenylyl sulfate. ATP + Adenylyl sulfate <=> ADP + 3'-Phosphoadenylyl sulfate (R00509, EC 2.7.1.25). Catalysed by adenylylsulfate kinase: cysC (VC395_2670).
3. 3'-Phosphoadenylyl sulfate => Sulfite. Thioredoxin + 3'-Phosphoadenylyl sulfate <=> Thioredoxin disulfide + Sulfite + Adenosine 3',5'-bisphosphate (R02021, EC 1.8.4.8). Catalysed by phosphoadenosine phosphosulfate reductase: cysH (VC395_0430).
4. Sulfite <=> Hydrogen sulfide. Hydrogen sulfide + 3 NADP+ + 3 H2O <=> Sulfite + 3 NADPH + 3 H+ (R00858, EC 1.8.1.2). Catalysed by sulfite reductase (NADPH) flavoprotein alpha-component: cysJ (VC395_0428); sulfite reductase (NADPH) hemoprotein beta-component: cysI (VC395_0429).

[Reaction sequence 2]
1. L-Serine => O-Acetyl-L-serine. L-Serine + Acetyl-CoA <=> O-Acetyl-L-serine + CoA (R00586, EC 2.3.1.30). Catalysed by serine O-acetyltransferase: VC395_0935, VC395_0939, cysE (VC395_2762).
2. O-Acetyl-L-serine + Hydrogen sulfide => L-Cysteine. O-Acetyl-L-serine + Hydrogen sulfide <=> L-Cysteine + Acetate (R00897, EC 2.5.1.47). Catalysed by cysteine synthase: cysK (VC395_0983), VC395_1075.

[Further reactions]
* 3'-Phosphoadenylyl sulfate => Adenylyl sulfate. 3'-Phosphoadenylyl sulfate + H2O <=> Adenylyl sulfate + Orthophosphate (R00508, EC 3.1.3.7). Catalysed by 3'(2'), 5'-bisphosphate nucleotidase: cysQ (VC395_2834).
* O-Succinyl-L-homoserine + Hydrogen sulfide => Succinate + L-Homocysteine. O-Succinyl-L-homoserine + Hydrogen sulfide <=> L-Homocysteine + Succinate (R01288, EC 2.5.1.48). Catalysed by cystathionine gamma-synthase: metB (VC395_2796).
* Thiosulfate => Sulfite. Thiosulfate + Cyanide ion <=> Sulfite + Thiocyanate (R01931, EC 2.8.1.1). Catalysed by thiosulfate/3-mercaptopyruvate sulfurtransferase: VC395_A0695; thiosulfate sulfurtransferase: glpE (VC395_0080).
* L-Homoserine => O-Succinyl-L-homoserine. Succinyl-CoA + L-Homoserine <=> CoA + O-Succinyl-L-homoserine (R01777, EC 2.3.1.46). Catalysed by homoserine O-succinyltransferase/O-acetyltransferase: metA (VC395_1727).

[Other genes on the map]
* cysP (VC395_0555): thiosulfate ABC transporter, periplasmic thiosulfate-binding protein [K02048]
* VC395_A0447: periplasmic sulfate binding protein SBP [K23163]
* cysT (VC395_0556): sulfate ABC transporter, permease protein [K02046]
* cysW (VC395_0557): sulfate ABC transporter, permease protein [K02047]
* cysA (VC395_0558): sulfate ABC transporter, ATP-binding protein [K02045; EC 7.3.2.3]

This pathway is Sulfur metabolism - Vibrio cholerae O1 O395.
KEGG pathway vcr00920
Class: Metabolism > Energy metabolism

[Modules complete in this genome]
* Cysteine biosynthesis, serine => cysteine (M00021)
* Assimilatory sulfate reduction, sulfate => H2S (M00176)
